A KEGG organism pathway
Organism: Mycolicibacterium austroafricanum (Prokaryotes > Bacteria > Actinomycetota > Mycolicibacterium)
The steps and any description are KEGG's general ones. This genome's genes are matched to them by orthology.
Only part of this genome's gene assignments is listed here.

## Reactions
- Isochorismate => 2-Succinyl-5-enolpyruvyl-6-hydroxy-3-cyclohexene-1-carboxylate. Isochorismate + 2-Oxoglutarate <=> 2-Succinyl-5-enolpyruvyl-6-hydroxy-3-cyclohexene-1-carboxylate + CO2 (R08165, EC 2.2.1.9). Catalysed by 2-succinyl-5-enolpyruvyl-6-hydroxy-3-cyclohexene-1-carboxylate synthase: JN090_03680.
- Phylloquinone => Phylloquinol. Phylloquinone + NADH + H+ <=> Phylloquinol + NAD+ (R03816, EC 1.6.5.2). Catalysed by NAD(P)H dehydrogenase (quinone): wrbA (JN090_09580).
- Menaquinone => Menaquinol. Menaquinone + H+ + NADH <=> Menaquinol + NAD+ (R02964, EC 1.6.5.2). Catalysed by NAD(P)H dehydrogenase (quinone): wrbA.

This pathway is Ubiquinone and other terpenoid-quinone biosynthesis - Mycolicibacterium austroafricanum.
KEGG pathway maus00130
Class: Metabolism > Metabolism of cofactors and vitamins

Ubiquinone (UQ), also called coenzyme Q, and plastoquinone (PQ) are electron carriers in oxidative phosphorylation and photosynthesis, respectively. The quinoid nucleus of ubiquinone is derived from the shikimate pathway; 4-hydroxybenzoate is directly formed from chorismate in bacteria, while it can be formed from either chorismate or tyrosine in yeast. The following biosynthesis of terpenoid moiety involves reactions of prenylation, decarboxylation, and three hydroxylations alternating with three methylations. The order of these reactions are somewhat different between bacteria and yeast. Phylloquinone (vitamin K1), menaquinone (vitamin K2), and tocopherol (vitamin E) are fat-soluble vitamins. Phylloquinone is a compound present in all photosynthetic plants serving as a cofactor for photosystem I-mediated electron transport. Menaquinone is an obligatory component of the electron-transfer pathway in bacteria.
